Organism: Kribbella albertanoniae. Proteins placed by automatic annotation (unreviewed entries).

Sub-pathway: D-glyceraldehyde 3-phosphate and glycerone phosphate from D-glucose
Step 2 of 4: glucose-6-phosphate isomerase (EC 5.3.1.9). Genes: pgi (E1261_28810, A0A4R4PMI2)
  alpha-D-glucose 6-phosphate = beta-D-fructose 6-phosphate [RHEA:11816]
Step 3 of 4: diphosphate--fructose-6-phosphate 1-phosphotransferase (EC 2.7.1.90). Genes: pfp (E1261_31425, A0A4R4PJW2)
  beta-D-fructose 6-phosphate + diphosphate = beta-D-fructose 1,6-bisphosphate + phosphate + H(+) [RHEA:13613]
Step 4 of 4: fructose-bisphosphate aldolase (EC 4.1.2.13). Genes: fbaA (E1261_15815, A0A4R4Q2W7)
  beta-D-fructose 1,6-bisphosphate = D-glyceraldehyde 3-phosphate + dihydroxyacetone phosphate [RHEA:14729]

Sub-pathway: D-glyceraldehyde 3-phosphate from glycerone phosphate
Step 1 of 1: triose-phosphate isomerase (EC 5.3.1.1). Genes: tpiA (E1261_07515, A0A4R4QBP4)
  D-glyceraldehyde 3-phosphate = dihydroxyacetone phosphate [RHEA:18585]

Sub-pathway: pyruvate from D-glyceraldehyde 3-phosphate
Step 2 of 5: phosphoglycerate kinase (EC 2.7.2.3). Genes: pgk (E1261_07520, A0A4V6PAK8)
  (2R)-3-phosphoglycerate + ATP = (2R)-3-phospho-glyceroyl phosphate + ADP [RHEA:14801]
Step 3 of 5: phosphoglycerate mutase (2,3-diphosphoglycerate-dependent) (EC 5.4.2.11); phosphoglycerate mutase (2,3-diphosphoglycerate-independent) (EC 5.4.2.12). Genes: gpmA (E1261_22890, A0A4R4PUW1)
  (2R)-2-phosphoglycerate = (2R)-3-phosphoglycerate [RHEA:15901]
Step 4 of 5: phosphopyruvate hydratase (EC 4.2.1.11). Genes: eno (E1261_42815, A0A4R4NY40)
  (2R)-2-phosphoglycerate = phosphoenolpyruvate + H2O [RHEA:10164]
Step 5 of 5: pyruvate kinase (EC 2.7.1.40). Genes: pyk (E1261_10525, A0A4R4Q9J6)
  pyruvate + ATP = phosphoenolpyruvate + ADP + H(+) [RHEA:18157]

Pathway: glycolysis (carbohydrate degradation) in Kribbella albertanoniae.
